One subsystem of Gut microbiome atlas model msp_1378, a genome-scale metabolic model of unclassified Oscillibacter (metagenomic species pangenome msp_1378): 3 reactions.
The model file names no subsystems; reactions are grouped by the subsystem or pathway that their identifiers have in BiGG, VMH, KEGG or MetaCyc, so a group may be only a fragment of its pathway.

1. acetyl-CoA:phosphate acetyltransferase, EC 2.3.1.8
   Phosphate + H+ + Propionyl-CoA <=> CoA + Propionyl phosphate  (cytosol)

2. 2-Hydroxybutyrate:NAD+ oxidoreductase, EC 1.1.1.27
   NADH + H+ + 2-Oxobutyrate => NAD + 2-Hydroxybutyrate  (cytosol)

3. Propane-1,3-diol:NAD+ 1-oxidoreductase, EC 1.1.1.202
   NADH + H+ + Propanal => NAD + Optal  (cytosol)

Subsystem: Propanoate metabolism